Valine, leucine and isoleucine biosynthesis - Flagellimonas sp. CMM7
KEGG pathway flb00290
Organism: Flagellimonas sp. CMM7 (Prokaryotes > Bacteria > Bacteroidota > Flagellimonas)
Genes are placed on KEGG's reference pathway by orthology. The organism may not use every step.
Class: Metabolism > Amino acid metabolism

Valine/isoleucine biosynthesis, pyruvate => valine / 2-oxobutanoate => isoleucine (module M00019, complete in this genome)
(1) Pyruvate => (S)-2-Acetolactate. (S)-2-Acetolactate + CO2 <=> 2 Pyruvate (R00226, EC 2.2.1.6). Catalysed by acetolactate synthase I/II/III large subunit: ilvB (LV704_17175); acetolactate synthase I/III small subunit: ilvN (LV704_17185).
(2) (S)-2-Acetolactate <=> 3-Hydroxy-3-methyl-2-oxobutanoic acid (R05071, EC 1.1.1.86). Catalysed by ketol-acid reductoisomerase: ilvC (LV704_17190).
(3) 3-Hydroxy-3-methyl-2-oxobutanoic acid <=> (R)-2,3-Dihydroxy-3-methylbutanoate. (R)-2,3-Dihydroxy-3-methylbutanoate + NADP+ <=> 3-Hydroxy-3-methyl-2-oxobutanoic acid + NADPH + H+ (R04440, EC 1.1.1.86). Catalysed by ketol-acid reductoisomerase: ilvC.
Alternative to steps 2-3: (S)-2-Acetolactate => (R)-2,3-Dihydroxy-3-methylbutanoate. (R)-2,3-Dihydroxy-3-methylbutanoate + NADP+ <=> (S)-2-Acetolactate + NADPH + H+ (R04439, EC 1.1.1.86). Catalysed by ketol-acid reductoisomerase: ilvC.
(4) (R)-2,3-Dihydroxy-3-methylbutanoate => 3-Methyl-2-oxobutanoic acid. (R)-2,3-Dihydroxy-3-methylbutanoate <=> 3-Methyl-2-oxobutanoic acid + H2O (R04441, EC 4.2.1.9). Catalysed by dihydroxy-acid dehydratase: ilvD (LV704_17170).
(5) 3-Methyl-2-oxobutanoic acid => L-Valine. L-Valine + 2-Oxoglutarate <=> 3-Methyl-2-oxobutanoic acid + L-Glutamate (R01214, EC 2.6.1.42). Catalysed by branched-chain amino acid aminotransferase: LV704_14340, LV704_19475.
(6) New starting compound: 2-Oxobutanoate => (S)-2-Aceto-2-hydroxybutanoate. Pyruvate + 2-Oxobutanoate <=> (S)-2-Aceto-2-hydroxybutanoate + CO2 (R08648, EC 2.2.1.6). Catalysed by acetolactate synthase I/II/III large subunit: ilvB; acetolactate synthase I/III small subunit: ilvN.
(7) (S)-2-Aceto-2-hydroxybutanoate <=> (R)-3-Hydroxy-3-methyl-2-oxopentanoate (R05069, EC 1.1.1.86). Catalysed by ketol-acid reductoisomerase: ilvC.
(8) (R)-3-Hydroxy-3-methyl-2-oxopentanoate <=> (R)-2,3-Dihydroxy-3-methylpentanoate. (R)-2,3-Dihydroxy-3-methylpentanoate + NADP+ <=> (R)-3-Hydroxy-3-methyl-2-oxopentanoate + NADPH + H+ (R05068, EC 1.1.1.86). Catalysed by ketol-acid reductoisomerase: ilvC.
(9) (R)-2,3-Dihydroxy-3-methylpentanoate => (S)-3-Methyl-2-oxopentanoic acid. (R)-2,3-Dihydroxy-3-methylpentanoate <=> (S)-3-Methyl-2-oxopentanoic acid + H2O (R05070, EC 4.2.1.9). Catalysed by dihydroxy-acid dehydratase: ilvD.
(10) (S)-3-Methyl-2-oxopentanoic acid => L-Isoleucine. L-Isoleucine + 2-Oxoglutarate <=> (S)-3-Methyl-2-oxopentanoic acid + L-Glutamate (R02199, EC 2.6.1.42). Catalysed by branched-chain amino acid aminotransferase: LV704_14340, LV704_19475.

Isoleucine biosynthesis, pyruvate => 2-oxobutanoate (module M00535, complete in this genome)
(1) Pyruvate => (R)-2-Methylmalate. Acetyl-CoA + Pyruvate + H2O <=> (R)-2-Methylmalate + CoA (R07399, EC 2.3.3.21). Catalysed by (R)-citramalate synthase: LV704_17220.
(2) (R)-2-Methylmalate => 2-Methylmaleate. (R)-2-Methylmalate <=> 2-Methylmaleate + H2O (R03896, EC 4.2.1.35). Catalysed by 3-isopropylmalate/(R)-2-methylmalate dehydratase large subunit: leuC (LV704_17230); 3-isopropylmalate/(R)-2-methylmalate dehydratase small subunit: leuD (LV704_17225).
(3) 2-Methylmaleate => D-erythro-3-Methylmalate. 2-Methylmaleate + H2O <=> D-erythro-3-Methylmalate (R03898, EC 4.2.1.35). Catalysed by 3-isopropylmalate/(R)-2-methylmalate dehydratase large subunit: leuC; 3-isopropylmalate/(R)-2-methylmalate dehydratase small subunit: leuD.
(4) D-erythro-3-Methylmalate => 2-Oxobutanoate. 2-Oxobutanoate + CO2 + NADH + H+ <=> D-erythro-3-Methylmalate + NAD+ (R00994, EC 1.1.1.85). Catalysed by 3-isopropylmalate dehydrogenase: leuB (LV704_16770), leuB (LV704_17215).

Leucine biosynthesis, 2-oxoisovalerate => 2-oxoisocaproate (module M00432, complete in this genome)
(1) 3-Methyl-2-oxobutanoic acid + Acetyl-CoA => alpha-Isopropylmalate. alpha-Isopropylmalate + CoA <=> Acetyl-CoA + 3-Methyl-2-oxobutanoic acid + H2O (R01213, EC 2.3.3.13). Catalysed by 2-isopropylmalate synthase: LV704_16775.
(2) alpha-Isopropylmalate <=> (2R,3S)-3-Isopropylmalate. alpha-Isopropylmalate <=> 2-Isopropylmaleate + H2O (R03968, EC 4.2.1.33). Catalysed by 3-isopropylmalate/(R)-2-methylmalate dehydratase large subunit: leuC; 3-isopropylmalate/(R)-2-methylmalate dehydratase small subunit: leuD. Then: (2R,3S)-3-Isopropylmalate <=> 2-Isopropylmaleate + H2O (R04001, EC 4.2.1.33). Catalysed by 3-isopropylmalate/(R)-2-methylmalate dehydratase large subunit: leuC; 3-isopropylmalate/(R)-2-methylmalate dehydratase small subunit: leuD.
(3) (2R,3S)-3-Isopropylmalate => 4-Methyl-2-oxopentanoate. (2R,3S)-3-Isopropylmalate + NAD+ <=> (2S)-2-Isopropyl-3-oxosuccinate + NADH + H+ (R04426, EC 1.1.1.85). Catalysed by 3-isopropylmalate dehydrogenase: leuB. Then: 4-Methyl-2-oxopentanoate + CO2 <=> (2S)-2-Isopropyl-3-oxosuccinate (R01652). Non-enzymatic.

Further reactions
L-Threonine => 2-Oxobutanoate. L-Threonine <=> 2-Oxobutanoate + Ammonia (R00996, EC 4.3.1.19). Catalysed by threonine dehydratase: ilvA (LV704_17195).
L-Leucine <=> 4-Methyl-2-oxopentanoate. L-Leucine + 2-Oxoglutarate <=> 4-Methyl-2-oxopentanoate + L-Glutamate (R01090, EC 2.6.1.42). Catalysed by branched-chain amino acid aminotransferase: LV704_14340, LV704_19475.

Modules complete in this genome
Valine/isoleucine biosynthesis, pyruvate => valine / 2-oxobutanoate => isoleucine (M00019)
Isoleucine biosynthesis, pyruvate => 2-oxobutanoate (M00535)
Isoleucine biosynthesis, threonine => 2-oxobutanoate => isoleucine (M00570)
Leucine biosynthesis, 2-oxoisovalerate => 2-oxoisocaproate (M00432)
